(R)-pantothenate biosynthesis in Allolucifera butyrica

Class: Cofactor biosynthesis. Proteins placed by automatic annotation (unreviewed entries).

Sub-pathway: (R)-pantoate from 3-methyl-2-oxobutanoate
Step 1 of 2: 3-methyl-2-oxobutanoate hydroxymethyltransferase (EC 2.1.2.11). Genes: panB (LUCI_2260, A0A498R305)
  (6R)-5,10-methylene-5,6,7,8-tetrahydrofolate + 3-methyl-2-oxobutanoate + H2O = 2-dehydropantoate + (6S)-5,6,7,8-tetrahydrofolate [RHEA:11824]
Step 2 of 2: 2-dehydropantoate 2-reductase (EC 1.1.1.169). Genes: LUCI_1192 (A0A498R3J5)
  (R)-pantoate + NADP(+) = 2-dehydropantoate + NADPH + H(+) [RHEA:16233]

Sub-pathway: beta-alanine from L-aspartate
Step 1 of 1: aspartate 1-decarboxylase (EC 4.1.1.11). Genes: panD (LUCI_2262, A0A498RCX8)
  L-aspartate + H(+) = beta-alanine + CO2 [RHEA:19497]

Sub-pathway: (R)-pantothenate from (R)-pantoate and beta-alanine
Step 1 of 1: pantoate--beta-alanine ligase (AMP-forming) (EC 6.3.2.1). Genes: panC (LUCI_2261, A0A498R7Y4)
  (R)-pantoate + beta-alanine + ATP = (R)-pantothenate + AMP + diphosphate + H(+) [RHEA:10912]
